Isopentenyl diphosphate biosynthesis via DXP pathway in Polystyrenella longa

Class: Isoprenoid biosynthesis. Proteins placed by automatic annotation (unreviewed entries).

Sub-pathway: isopentenyl diphosphate from 1-deoxy-D-xylulose 5-phosphate
Step 1 of 6: 1-deoxy-D-xylulose-5-phosphate reductoisomerase (EC 1.1.1.267). Genes: dxr (Pla110_41570, A0A518CT47)
  2-C-methyl-D-erythritol 4-phosphate + NADP(+) = 1-deoxy-D-xylulose 5-phosphate + NADPH + H(+) [RHEA:13717]
Step 2 of 6: 2-C-methyl-D-erythritol 4-phosphate cytidylyltransferase (EC 2.7.7.60). Genes: ispD (Pla110_34150, A0A518CR11)
  2-C-methyl-D-erythritol 4-phosphate + CTP + H(+) = 4-CDP-2-C-methyl-D-erythritol + diphosphate [RHEA:13429]
Step 3 of 6: 4-(cytidine 5'-diphospho)-2-C-methyl-D-erythritol kinase (EC 2.7.1.148). Genes: ispE (Pla110_35850, A0A518CRK1)
  4-CDP-2-C-methyl-D-erythritol + ATP = 4-CDP-2-C-methyl-D-erythritol 2-phosphate + ADP + H(+) [RHEA:18437]
Step 4 of 6: 2-C-methyl-D-erythritol 2,4-cyclodiphosphate synthase (EC 4.6.1.12). Genes: ispF (Pla110_12710, A0A518CK15)
  4-CDP-2-C-methyl-D-erythritol 2-phosphate = 2-C-methyl-D-erythritol 2,4-cyclic diphosphate + CMP [RHEA:23864]
Step 5 of 6: (E)-4-hydroxy-3-methylbut-2-enyl-diphosphate synthase (flavodoxin) (EC 1.17.7.3). Genes: ispG (Pla110_23910, A0A518CN57)
  (2E)-4-hydroxy-3-methylbut-2-enyl diphosphate + oxidized [flavodoxin] + H2O + 2 H(+) = 2-C-methyl-D-erythritol 2,4-cyclic diphosphate + reduced [flavodoxin] [RHEA:43604]
Step 6 of 6: 4-hydroxy-3-methylbut-2-enyl diphosphate reductase (EC 1.17.7.4). Genes: ispH (Pla110_33520, A0A518CQX1)
  dimethylallyl diphosphate + 2 oxidized [2Fe-2S]-[ferredoxin] + H2O = (2E)-4-hydroxy-3-methylbut-2-enyl diphosphate + 2 reduced [2Fe-2S]-[ferredoxin] + 2 H(+) [RHEA:24825]
  isopentenyl diphosphate + 2 oxidized [2Fe-2S]-[ferredoxin] + H2O = (2E)-4-hydroxy-3-methylbut-2-enyl diphosphate + 2 reduced [2Fe-2S]-[ferredoxin] + 2 H(+) [RHEA:24488]
